Organism: Rhodoplanes elegans. Proteins placed by automatic annotation (unreviewed entries).

Sub-pathway: 2-hydroxy-3-oxobutyl phosphate from D-ribulose 5-phosphate
Step 1 of 1: 3,4-dihydroxy-2-butanone-4-phosphate synthase (EC 4.1.99.12). Genes: ribB (CH338_12330, A0A327KKB5)
  D-ribulose 5-phosphate = (2S)-2-hydroxy-3-oxobutyl phosphate + formate + H(+) [RHEA:18457]

Sub-pathway: riboflavin from 2-hydroxy-3-oxobutyl phosphate and 5-amino-6-(D-ribitylamino)uracil
Step 1 of 2: 6,7-dimethyl-8-ribityllumazine synthase (EC 2.5.1.78). Genes: ribH (CH338_20550, A0A327KAF2)
  (2S)-2-hydroxy-3-oxobutyl phosphate + 5-amino-6-(D-ribitylamino)uracil = 6,7-dimethyl-8-(1-D-ribityl)lumazine + phosphate + 2 H2O + H(+) [RHEA:26152]

Not placed at a step:
Other members. Genes: ribD (CH338_09840, A0A327KMW4)

Pathway: riboflavin biosynthesis (cofactor biosynthesis) in Rhodoplanes elegans.
